Organism: Thermococcus celer Vu 13 = JCM 8558. Proteins placed by automatic annotation (unreviewed entries).

Member. Genes: A3L02_00460 (A0A218NZP7)
  C-terminal L-cysteinyl-[HypE protein] + carbamoyl phosphate + ATP + H2O = C-terminal S-carboxamide-L-cysteinyl-[HypE protein] + AMP + phosphate + diphosphate + H(+) [RHEA:55636]

Pathway: [NiFe] hydrogenase maturation (protein modification) in Thermococcus celer Vu 13 = JCM 8558.
